Coenzyme metabolism > chlorophyll metabolism > chlorophyll biosynthesis > protochlorophyllide oxidoreductase (POR) activities > light-dependent POR
Trochodendron aralioides, MapMan bin assignment (PLAZA 5.0)

Identifier: 7.13.1.4.1
Parent bin: Coenzyme metabolism > chlorophyll metabolism > chlorophyll biosynthesis > protochlorophyllide oxidoreductase (POR) activities

Genes assigned to this bin (2):
- TAR629G0451
- TAR627G0578
